Organism: Arachis duranensis
Source: PlantRegMap
Method: promoter scan with the factor's binding motif, no further support

Genes with the motif in their promoter (337):
Aradu.00IE4, Aradu.0124J, Aradu.01IYU, Aradu.06H1M, Aradu.0768L, Aradu.07VYH, Aradu.0D1LJ, Aradu.0HJ9G, Aradu.0KG04, Aradu.0NY83, Aradu.0V53F, Aradu.0VN2L, Aradu.0W3IT, Aradu.0ZE66, Aradu.10XKC, Aradu.1195M, Aradu.1232H, Aradu.14G19, Aradu.1697Q, Aradu.175L2, Aradu.18V7U, Aradu.1HZ1E, Aradu.1J5SQ, Aradu.1Q03A, Aradu.1RS71,
Aradu.215LT, Aradu.22L4T, Aradu.22UP8, Aradu.23LCR, Aradu.264TN, Aradu.29763, Aradu.29F4X, Aradu.2N2A9, Aradu.2T9CD, Aradu.2V0VG, Aradu.2Z0LN, Aradu.302GN, Aradu.30T5Z, Aradu.34LZV, Aradu.353YW, Aradu.3D3JJ, Aradu.3H35T, Aradu.3HK8U, Aradu.3K27J, Aradu.3LJ8U, Aradu.3ZK92, Aradu.404XL, Aradu.44B7T, Aradu.49IMU, Aradu.4GI16,
Aradu.4HW6H, Aradu.4W8ZP, Aradu.5043R, Aradu.51HWI, Aradu.550VG, Aradu.56N4K, Aradu.5D3K5, Aradu.5IY98, Aradu.5K4XV, Aradu.5KQ8Y, Aradu.5N6C1, Aradu.5N8JV, Aradu.5T28Z, Aradu.5VY9W, Aradu.60F3E, Aradu.60NUI, Aradu.64X5L, Aradu.68SXI, Aradu.691C3, Aradu.6CQ83, Aradu.6E3VS, Aradu.6EL9J, Aradu.6MI8W, Aradu.6Q57C, Aradu.6R3YG,
Aradu.6T12T, Aradu.6V7BA, Aradu.704ZQ, Aradu.70815, Aradu.71KHE, Aradu.724L3, Aradu.724NR, Aradu.73ZLX, Aradu.7510T, Aradu.75PUH, Aradu.798ZL, Aradu.79NM3, Aradu.79P2D, Aradu.7AR47, Aradu.7DE4K, Aradu.7G9VD, Aradu.7S45I, Aradu.8025N, Aradu.855EU, Aradu.87ECD, Aradu.895HT, Aradu.8Z41T, Aradu.92DR8, Aradu.9D0UC, Aradu.9HU91,
Aradu.9P822, Aradu.9RZ6U, Aradu.9SL4T, Aradu.9SR9S, Aradu.9TH9U, Aradu.9V9BC, Aradu.9VN8Q, Aradu.9WR29, Aradu.A1Y4B, Aradu.A30EV, Aradu.A8347, Aradu.A8QCT, Aradu.AIM62, Aradu.AK2Z5, Aradu.AKZ9C, Aradu.AN4MW, Aradu.AT2YE, Aradu.B2N8Q, Aradu.B89EL, Aradu.B8GCY, Aradu.BF3MB, Aradu.BJH2V, Aradu.BR5IL, Aradu.BU6Y2, Aradu.C1A1J,
Aradu.C5V4B, Aradu.C7XVP, Aradu.C8WPL, Aradu.CD7HS, Aradu.CDM4L, Aradu.CDR5J, Aradu.CM3P5, Aradu.CM8HC, Aradu.CQN7Q, Aradu.CX22A, Aradu.CX56M, Aradu.D0Z4W, Aradu.D2I4Y, Aradu.D2MSY, Aradu.D98LI, Aradu.DAZ3P, Aradu.DC55P, Aradu.DQX5V, Aradu.DY6GW, Aradu.E085S, Aradu.E4Q6C, Aradu.E52Z4, Aradu.E9QI4, Aradu.E9XPD, Aradu.EF1BQ,
Aradu.EG2K3, Aradu.EGS0W, Aradu.ES1P4, Aradu.EV2Z9, Aradu.EYQ2A, Aradu.F5SDH, Aradu.FA32V, Aradu.FG29C, Aradu.FIA6S, Aradu.FL3HF, Aradu.FL5LP, Aradu.FM34Z, Aradu.FS5DM, Aradu.FSI5B, Aradu.G0EI6, Aradu.G0NBN, Aradu.G1ATB, Aradu.G1J98, Aradu.G8BZQ, Aradu.G8ZY2, Aradu.GA66V, Aradu.GEE6T, Aradu.GS7FA, Aradu.GUH8G, Aradu.GX4Q5,
Aradu.GZ5P7, Aradu.H19LX, Aradu.H1CVT, Aradu.H62ZL, Aradu.H7KMA, Aradu.H8ZFN, Aradu.H9ZJS, Aradu.HBT8X, Aradu.HK9XD, Aradu.HYJ3F, Aradu.I3NDS, Aradu.I8M4K, Aradu.IU34N, Aradu.IU6YN, Aradu.J11NJ, Aradu.J4FDW, Aradu.J5N9U, Aradu.J6BBQ, Aradu.J8VML, Aradu.JCT0J, Aradu.JN7FR, Aradu.JP1LR, Aradu.JQL2M, Aradu.JSD0Z, Aradu.JYS4T,
Aradu.K1DDT, Aradu.K1K6C, Aradu.K3TQZ, Aradu.K8VV6, Aradu.K9GUH, Aradu.KT4ZM, Aradu.L2PP0, Aradu.L3GA1, Aradu.L3K73, Aradu.L5IGM, Aradu.L80D4, Aradu.LEC7E, Aradu.LHF9F, Aradu.LQZ8K, Aradu.LYT7G, Aradu.LZW1Z, Aradu.M1A8C, Aradu.M32JW, Aradu.M6HNJ, Aradu.M7YN6, Aradu.MT2DA, Aradu.MYH5B, Aradu.N0GRH, Aradu.N1HDN, Aradu.N1KEX,
Aradu.N1T59, Aradu.N3RF1, Aradu.N6BEB, Aradu.N6SDT, Aradu.N9YSB, Aradu.NDY9V, Aradu.NIX9P, Aradu.NVQ3Q, Aradu.NW834, Aradu.P3C6F, Aradu.P65K8, Aradu.P9TWB, Aradu.PC9EC, Aradu.PK5ST, Aradu.PLD9H, Aradu.PNC9X, Aradu.PQ485, Aradu.Q2T2Z, Aradu.Q37ME, Aradu.Q4764, Aradu.Q9W77, Aradu.QG6VH, Aradu.QIF3G, Aradu.QIF4L, Aradu.QL20A,
Aradu.QM0VD, Aradu.QTZ74, Aradu.QWZ7V, Aradu.R3I62, Aradu.R3NNR, Aradu.R54GJ, Aradu.R57KJ, Aradu.R7I2N, Aradu.R9PBM, Aradu.RIY2G, Aradu.RT4IP, Aradu.RYQ8I, Aradu.S1SG6, Aradu.S5Y46, Aradu.S7P2G, Aradu.SA2KN, Aradu.SMT90, Aradu.ST5ZJ, Aradu.STM8E, Aradu.T2E7Y, Aradu.T6C91, Aradu.T722M, Aradu.T80NG, Aradu.TA4YU, Aradu.TJ8F5,
Aradu.TN2VA, Aradu.U1XFT, Aradu.U28DN, Aradu.U56IQ, Aradu.UGB2T, Aradu.UP0S8, Aradu.UPY7V, Aradu.USH95, Aradu.UYE4U, Aradu.UZS9C, Aradu.V27T1, Aradu.V2836, Aradu.V2N56, Aradu.V4S8W, Aradu.V5ZRQ, Aradu.V6UC8, Aradu.V78GZ, Aradu.V9VCU, Aradu.V9VEN, Aradu.VC40C, Aradu.VE705, Aradu.VEZ76, Aradu.VL3IZ, Aradu.VLR60, Aradu.VV517,
Aradu.VV83I, Aradu.W09JH, Aradu.W0T1W, Aradu.W3HAE, Aradu.W5GQC, Aradu.W72XI, Aradu.W7WN6, Aradu.W9FE6, Aradu.WK5VL, Aradu.WNZ6N, Aradu.WZ3VJ, Aradu.X0ZKN, Aradu.X30C3, Aradu.X3DNJ, Aradu.X3LUW, Aradu.X4M97, Aradu.X8JVM, Aradu.XBU3R, Aradu.XNS1F, Aradu.YBU2T, Aradu.YC877, Aradu.YC8KP, Aradu.YMY4W, Aradu.YV493, Aradu.Z0P7B,
Aradu.Z16E3, Aradu.Z2X98, Aradu.Z57DK, Aradu.Z58ZW, Aradu.Z8VLV, Aradu.Z9KZG, Aradu.ZAK9S, Aradu.ZF5K5, Aradu.ZL960, Aradu.ZMZ1U, Aradu.ZNZ32, Aradu.ZP3B3

Regulon: Aradu.AF9FZ targets
